Lysosome - Hydractinia symbiolongicarpus
KEGG pathway hsy04142
Organism: Hydractinia symbiolongicarpus (Eukaryotes > Animals > other Eumetazoa > Cnidarians)
The steps and any description are KEGG's general ones. This genome's genes are matched to them by orthology.
Class: Cellular Processes > Transport and catabolism

Lysosomes are membrane-delimited organelles in animal cells serving as the cell's main digestive compartment to which all sorts of macromolecules are delivered for degradation. They contain more than 40 hydrolases in an acidic environment (pH of about 5). After synthesis in the ER, lysosomal enzymes are decorated with mannose-6-phosphate residues, which are recognized by mannose-6-phosphate receptors in the trans-Golgi network. They are packaged into clathrin-coated vesicles and are transported to late endosomes. Substances for digestion are acquired by the lysosomes via a series of processes including endocytosis, phagocytosis, and autophagy.

## Genes
- 130647638: gastric triacylglycerol lipase-like [K01052; EC 3.1.1.13]
- 130655507: lysosomal acid lipase/cholesteryl ester hydrolase-like [K01052; EC 3.1.1.13]
- 130644768: lysosomal thioesterase PPT2-B-like isoform X1 [K01074; EC 3.1.2.22]
- 130644770: lysosomal thioesterase PPT2-B-like [K01074; EC 3.1.2.22]
- 130654629: palmitoyl-protein thioesterase 1-like [K01074; EC 3.1.2.22]
- 130613649: N-acetylglucosamine-1-phosphodiester alpha-N-acetylglucosaminidase-like [K01125; EC 3.1.4.45]
- 130613650: N-acetylglucosamine-1-phosphodiester alpha-N-acetylglucosaminidase-like isoform X1 [K01125; EC 3.1.4.45]
- 130614798: N-acetylgalactosamine-6-sulfatase-like [K01132; EC 3.1.6.4]
- 130645680: arylsulfatase J-like isoform X1 [K01135; EC 3.1.6.12]
- 130645681: arylsulfatase J-like [K01135; EC 3.1.6.12]
- 130645682: arylsulfatase B-like [K01135; EC 3.1.6.12]
- 130645683: arylsulfatase B-like isoform X1 [K01135; EC 3.1.6.12]
- 130645857: arylsulfatase J-like isoform X1 [K01135; EC 3.1.6.12]
- 130645858: arylsulfatase J-like [K01135; EC 3.1.6.12]
- 130645860: arylsulfatase B-like [K01135; EC 3.1.6.12]
- 130645862: arylsulfatase B-like isoform X1 [K01135; EC 3.1.6.12]
- 130612604: plancitoxin-1-like [K01158; EC 3.1.22.1]
- 130612607: plancitoxin-1-like [K01158; EC 3.1.22.1]
- 130612608: plancitoxin-1-like [K01158; EC 3.1.22.1]
- 130613215: plancitoxin-1-like [K01158; EC 3.1.22.1]
- 130655079: beta-mannosidase-like [K01192; EC 3.2.1.25]
- 130623768: beta-glucuronidase-like [K01195; EC 3.2.1.31]
- 130641460: uncharacterized protein LOC130641460 isoform X1 [K01197; EC 3.2.1.35]
- 130631130: alpha-N-acetylgalactosaminidase-like [K01204; EC 3.2.1.49]
- 130630569: alpha-N-acetylglucosaminidase-like [K01205; EC 3.2.1.50]
- 130630570: alpha-N-acetylglucosaminidase-like isoform X1 [K01205; EC 3.2.1.50]
- 130649328: tissue alpha-L-fucosidase-like [K01206; EC 3.2.1.51]
- 130654363: alpha-L-fucosidase-like isoform X1 [K01206; EC 3.2.1.51]
- 130624988: dipeptidyl peptidase 1-like [K01275; EC 3.4.14.1]
- 130624989: dipeptidyl peptidase 1-like [K01275; EC 3.4.14.1]
- 130647049: tripeptidyl-peptidase 1-like [K01279; EC 3.4.14.9]
- 130647676: cathepsin B-like [K01363; EC 3.4.22.1]
- 130647677: cathepsin B-like [K01363; EC 3.4.22.1]
- 130645300: procathepsin L-like [K01365; EC 3.4.22.15]
- 130658048: legumain-like [K01369; EC 3.4.22.34]
- 130645753: cathepsin O-like [K01374; EC 3.4.22.42]
- 130662693: lysosomal aspartic protease-like [K01379; EC 3.4.23.5]
- 130662694: lysosomal aspartic protease-like [K01379; EC 3.4.23.5]
- 130653609: N(4)-(Beta-N-acetylglucosaminyl)-L-asparaginase- like [K01444; EC 3.5.1.26]
- 130646954: V-type H+-transporting ATPase subunit H [K02144]
- 130636348: V-type proton ATPase catalytic subunit A [K02145; EC 7.1.2.2]
- 130613895: V-type H+-transporting ATPase subunit d [K02146]
- 130612213: V-type H+-transporting ATPase subunit B [K02147]
- 130628542: V-type H+-transporting ATPase subunit C [K02148]
- 130656132: V-type H+-transporting ATPase subunit D [K02149]
- 130655860: V-type H+-transporting ATPase subunit E [K02150]
- 130622337: V-type H+-transporting ATPase subunit F [K02151]
- 130645583: V-type proton ATPase subunit G-like [K02152]
- 130656164: V-type H+-transporting ATPase subunit e [K02153]
- 130621643: V-type H+-transporting ATPase subunit a [K02154]
- 130653987: V-type H+-transporting ATPase 16kDa proteolipid subunit [K02155]
- 130630300: V-type H+-transporting ATPase 21kDa proteolipid subunit [K03661]
- 130656032: V-type H+-transporting ATPase S1 subunit [K03662]
- 130629108: ragulator complex protein LAMTOR3 [K04370]
- 130654786: clathrin light chain A-like [K04645]
- 130623354: clathrin heavy chain 1-like [K04646]
- 130629623: mucolipin 2 [K04993]
- 130648795: H(+)/Cl(-) exchange transporter 7-like [K05016]
- 130612326: ATP-binding cassette, subfamily A (ABC1), member 2 [K05642]
- 130649340: ATP-binding cassette, subfamily A (ABC1), member 5 [K05648]
- 130613402: ABC-type oligopeptide transporter ABCB9-like [K05656]
- 130655444: ABC-type oligopeptide transporter ABCB9-like [K05656]
- 130614795: phospholipase A2 group XV-like [K06129; EC 3.1.1.5]
- 130622894: phospholipase A2 group XV-like [K06129; EC 3.1.1.5]
- 130624034: tetraspanin-9-like [K06497]
- 130655936: tetraspanin-31-like isoform X1 [K06497]
- 130636419: lysosome-associated membrane glycoprotein 2-like [K06528]
- 130654034: serine/threonine-protein kinase mTOR-like [K07203; EC 2.7.11.1]
- 130649293: regulatory-associated protein of mTOR-like [K07204]
- 130626044: ras-related protein rab7 [K07897; EC 3.6.5.2]
- 130625628: ADP-ribosylation factor-like protein 8B-A [K07955]
- 130656539: N-acetylglucosamine-1-phosphotransferase subunits alpha/beta-like [K08239; EC 2.7.8.17]
- 130630306: target of rapamycin complex subunit lst8-like [K08266]
- 130623481: soluble NSF attachment protein 29-like isoform X1 [K08509]
- 130653953: uncharacterized protein LOC130653953 [K08515]
- 130655011: vesicle-associated membrane protein 7-like [K08515]
- 130644711: cathepsin Z-like [K08568; EC 3.4.18.1]
- 130644712: cathepsin Z-like [K08568; EC 3.4.18.1]
- 130644713: cathepsin Z-like [K08568; EC 3.4.18.1]
- 130654557: microphthalmia-associated transcription factor-like [K09455]
- 130649214: N-acetylglucosamine-1-phosphate transferase, gamma subunit [K10087]
- 130647398: heparan-alpha-glucosaminide N-acetyltransferase-like isoform X1 [K10532; EC 2.3.1.78]
- 130647846: heparan-alpha-glucosaminide N-acetyltransferase-like [K10532; EC 2.3.1.78]
- 130662854: AP-2 complex subunit alpha-2-like [K11824]
- 130623727: AP-2 complex subunit beta-like [K11825]
- 130641414: AP-2 complex subunit mu-like [K11826]
- 130640863: AP-2 complex subunit sigma [K11827]
- 130647515: MFS transporter, ACS family, solute carrier family 17 (sodium-dependent inorganic phosphate cotransporter), member 5 [K12301]
- 130644271: ectonucleoside triphosphate diphosphohydrolase 7-like [K12305; EC 3.6.1.6]
- 130655233: uncharacterized protein LOC130655233 [K12307]
- 130621687: beta-galactosidase-like [K12309; EC 3.2.1.23]
- 130653960: lysosomal alpha-mannosidase-like isoform X1 [K12311; EC 3.2.1.24]
- 130612428: lysosomal alpha-glucosidase-like [K12316; EC 3.2.1.20]
- 130654432: acid ceramidase-like [K12348; EC 3.5.1.23]
- 130657677: acid ceramidase-like isoform X1 [K12348; EC 3.5.1.23]
- 130647408: sphingomyelin phosphodiesterase-like [K12350; EC 3.1.4.12]
- 130628555: beta-hexosaminidase subunit alpha-like isoform X1 [K12373; EC 3.2.1.52]
- 130641719: chitooligosaccharidolytic beta-N-acetylglucosaminidase-like [K12373; EC 3.2.1.52]
- 130657138: beta-hexosaminidase subunit alpha-like [K12373; EC 3.2.1.52]
- 130653962: saposin [K12382]
- 130622628: ganglioside GM2 activator [K12383]
- 130622653: ganglioside GM2 activator [K12383]
- 130628560: ganglioside GM2 activator [K12383]
- 130629014: ganglioside GM2 activator [K12383]
- 130629047: ganglioside GM2 activator [K12383]
- 130632019: ganglioside GM2 activator [K12383]
- 130635423: ganglioside GM2 activator [K12383]
- 130654729: ganglioside GM2 activator [K12383]
- 130653982: lysosome membrane protein 2-like [K12384]
- 130630292: patched domain-containing protein 3-like isoform X1 [K12385]
- 130630576: cystinosin-like [K12386]
- 130655285: lysosomal-associated transmembrane protein [K12387]
- 130625297: sortilin [K12388]
- 130645068: battenin [K12389]
- 130613836: AP-1 complex subunit gamma-1-like [K12391]
- 130630117: AP-1 complex subunit mu-1-like [K12393]
- 130635792: AP-1 complex subunit sigma-2-like isoform X1 [K12394]
- 130635803: AP-1 complex subunit sigma-2-like isoform X1 [K12394]
- 130636390: AP-1 complex subunit sigma-2-like [K12394]
- 130629473: AP-3 complex subunit delta-1-like isoform X1 [K12396]
- 130629489: AP-3 complex subunit delta-1-like isoform X1 [K12396]
- 130629522: AP-3 complex subunit delta-1-like [K12396]
- 130647857: AP-3 complex subunit beta-2-like isoform X1 [K12397]
- 130649993: AP-3 complex subunit beta-2-like [K12397]
- 130613279: AP-3 complex subunit mu-1-like [K12398]
- 130648855: AP-3 complex subunit sigma-1-like [K12399]
- 130648839: uncharacterized protein LOC130648839 isoform X1 [K12400]
- 130623308: uncharacterized protein LOC130623308 [K12402]
- 130656319: AP-4 complex subunit sigma-1-like isoform X1 [K12403]
- 130648864: ADP-ribosylation factor-binding protein GGA1-like [K12404]
- 130628952: NPC intracellular cholesterol transporter 2 homolog a-like [K13443]
- 130657449: uncharacterized protein LOC130657449 [K13443]
- 130654492: formylglycine-generating enzyme-like [K13444; EC 1.8.3.7]
- 130654512: two pore calcium channel protein 2 [K14077]
- 130649546: uncharacterized protein LOC130649546 [K14209]
- 130653673: neutral amino acid uniporter 4-like [K14209]
- 130654116: neutral amino acid uniporter 4-like [K14209]
- 130656770: proton-coupled amino acid transporter 1-like [K14209]
- 130657182: proton-coupled amino acid transporter 1-like [K14209]
- 130614585: uncharacterized protein LOC130614585 isoform X1 [K14379; EC 3.1.3.2]
- 130653754: tartrate-resistant acid phosphatase type 5-like [K14379; EC 3.1.3.2]
- 130636742: lysosomal acid phosphatase-like [K14410; EC 3.1.3.2]
- 130655390: prostatic acid phosphatase-like [K14410; EC 3.1.3.2]
- 130655791: prostatic acid phosphatase-like isoform X1 [K14410; EC 3.1.3.2]
- 130623301: solute carrier family 15 member 4-like [K14638]
- 130630683: solute carrier family 38 (sodium-coupled neutral amino acid transporter), member 9 [K14995]
- 130635996: solute carrier family 29 (equilibrative nucleoside transporter), member 1/2/3 [K15014]
- 130636710: Ras-related GTP-binding protein A/B [K16185]
- 130647471: Ras-related GTP-binding protein C/D [K16186]
- 130625312: ragulator complex protein LAMTOR5 [K16344]
- 130647935: biogenesis of lysosome-related organelles complex 1 subunit 2-like [K16750]
- 130628975: vacuolar protein sorting-associated protein 26B-like [K18466]
- 130623953: vacuolar protein sorting-associated protein 29-like [K18467]
- 130614867: vacuolar protein sorting-associated protein 35-like [K18468]
- 130644324: AP-5 complex subunit beta-1 [K19022]
- 130647564: AP-5 complex subunit sigma-1 [K19024]
- 130636245: AP-5 complex subunit zeta-1 [K19025]
- 130655437: intermembrane lipid transfer protein VPS13A-like isoform X1 [K19525]
- 130657459: SNARE-associated protein Snapin-like [K20002]
- 130647280: oxysterol-binding protein-related protein 1-like [K20174]
- 130648309: oxysterol-binding protein-related protein 1-like [K20174]
- 130645567: vacuolar protein sorting-associated protein 11 homolog [K20179]
- 130622396: vacuolar protein sorting-associated protein 16 homolog [K20180]
- 130629309: vacuolar protein sorting-associated protein 18 homolog [K20181]
- 130623435: vacuolar protein sorting-associated protein 33A-like [K20182]
- 130614735: vam6\/Vps39-like protein [K20183]
- 130621578: vacuolar protein sorting-associated protein 41 homolog [K20184]
- 130622189: uncharacterized protein LOC130622189 isoform X1 [K20185]
- 130629730: biogenesis of lysosome-related organelles complex 1 subunit 5-like [K20187]
- 130645205: biogenesis of lysosome-related organelles complex 1 subunit 6-like [K20188]
- 130614835: dysbindin-like [K20189]
- 130654895: ragulator complex protein LAMTOR1 [K20397]
- 130649520: ragulator complex protein LAMTOR2-like [K20398]
- 130649521: ragulator complex protein LAMTOR2-like [K20398]
- 130635998: ragulator complex protein LAMTOR4 [K20399]
- 130644603: DEP domain-containing mTOR-interacting protein-like [K20402]
- 130624323: oxysterol-binding protein 1-like isoform X1 [K20456]
- 130655961: BLOC-1-related complex subunit 5-like [K20819]
- 130653956: BLOC-1-related complex subunit 6-like [K20820]
- 130645207: uncharacterized protein LOC130645207 isoform X1 [K20821]
- 130622773: natural resistance-associated macrophage protein 2 [K21398]
- 130645604: phosphatidylinositol 3,5-bisphosphate 5-phosphatase [K22913; EC 3.1.3.-]
- 130642104: uncharacterized protein LOC130642104 [K23282]
- 130645294: dmX-like protein 1 [K24155]
- 130623934: protein rogdi [K24628]
- 130648961: WD repeat-containing protein 7-like isoform X1 [K24738]
- 130647915: oxidation resistance protein 1-like isoform X1 [K25442]
- 130646883: lysosomal cholesterol signaling protein [K28455]
